Chorismate biosynthesis in Nocardia cyriacigeorgica GUH-2

Class: Metabolic intermediate biosynthesis. Proteins placed by automatic annotation (unreviewed entries).

Sub-pathway: chorismate from D-erythrose 4-phosphate and phosphoenolpyruvate
Step 1 of 7: 3-deoxy-7-phosphoheptulonate synthase (EC 2.5.1.54). Genes: aroG (NOCYR_0629, H6QXZ6), aroG (NOCYR_1847, H6RCY9)
  D-erythrose 4-phosphate + phosphoenolpyruvate + H2O = 7-phospho-2-dehydro-3-deoxy-D-arabino-heptonate + phosphate [RHEA:14717]
Step 2 of 7: 3-dehydroquinate synthase (EC 4.2.3.4). Genes: aroB (NOCYR_3533, H6R1B7)
  7-phospho-2-dehydro-3-deoxy-D-arabino-heptonate = 3-dehydroquinate + phosphate [RHEA:21968]
Step 3 of 7: 3-dehydroquinate dehydratase (EC 4.2.1.10). Genes: aroQ (NOCYR_5363, H6R8G5)
  3-dehydroquinate = 3-dehydroshikimate + H2O [RHEA:21096]
Step 5 of 7: shikimate kinase (EC 2.7.1.71). Genes: aroK (NOCYR_3532, H6R1B6)
  shikimate + ATP = 3-phosphoshikimate + ADP + H(+) [RHEA:13121]
Step 6 of 7: 3-phosphoshikimate 1-carboxyvinyltransferase (EC 2.5.1.19). Genes: aroA (NOCYR_4320, H6RBN6)
  3-phosphoshikimate + phosphoenolpyruvate = 5-O-(1-carboxyvinyl)-3-phosphoshikimate + phosphate [RHEA:21256]
Step 7 of 7: chorismate synthase (EC 4.2.3.5). Genes: aroC (NOCYR_3531, H6R1B5)
  5-O-(1-carboxyvinyl)-3-phosphoshikimate = chorismate + phosphate [RHEA:21020]
